Predicted complex H1-7-SPATS2
Organism: Homo sapiens
Complex Portal accession: CPX-18008

Components:
1. H1-7 (Testis-specific H1 histone, UniProt Q75WM6)
2. SPATS2 (Spermatogenesis-associated serine-rich protein 2, UniProt Q86XZ4)

hu.MAP: huMAP3_04525.1
Evidence: machine learning method evidence used in automatic assertion (ECO:0008004)